Lipoprotein biosynthesis (N-acyl transfer) in Pseudonocardia benzenivorans CB1190

Class: Protein modification. Proteins placed by automatic annotation (unreviewed entries).

Member: apolipoprotein N-acyltransferase (EC 2.3.1.269). Genes: lnt (Psed_3277, F4CVY2)
  N-terminal S-1,2-diacyl-sn-glyceryl-L-cysteinyl-[lipoprotein] + a glycerophospholipid = N-acyl-S-1,2-diacyl-sn-glyceryl-L-cysteinyl-[lipoprotein] + a 2-acyl-sn-glycero-3-phospholipid + H(+) [RHEA:48228]
